L-methionine biosynthesis via salvage pathway in Fusarium flagelliforme

Class: Amino-acid biosynthesis. Proteins placed by automatic annotation (unreviewed entries).

Sub-pathway: S-methyl-5-thio-alpha-D-ribose 1-phosphate from S-methyl-5'-thioadenosine (phosphorylase route)
Step 1 of 1: S-methyl-5'-thioadenosine phosphorylase (EC 2.4.2.28). Genes: FIE12Z_5337 (A0A395MS70)
  S-methyl-5'-thioadenosine + phosphate = 5-(methylsulfanyl)-alpha-D-ribose 1-phosphate + adenine [RHEA:11852]

Sub-pathway: L-methionine from S-methyl-5-thio-alpha-D-ribose 1-phosphate
Step 1 of 6: S-methyl-5-thioribose-1-phosphate isomerase (EC 5.3.1.23). Genes: MRI1 (FIE12Z_5606, A0A395MQ56)
  5-(methylsulfanyl)-alpha-D-ribose 1-phosphate = 5-(methylsulfanyl)-D-ribulose 1-phosphate [RHEA:19989]
Step 2 of 6: methylthioribulose 1-phosphate dehydratase (EC 4.2.1.109). Genes: MDE1 (FIE12Z_12023, A0A395M782)
  5-(methylsulfanyl)-D-ribulose 1-phosphate = 5-methylsulfanyl-2,3-dioxopentyl phosphate + H2O [RHEA:15549]
Step 3 of 6: acireductone synthase (EC 3.1.3.77). Genes: UTR4 (FIE12Z_8928, A0A395MGB3)
  5-methylsulfanyl-2,3-dioxopentyl phosphate + H2O = 1,2-dihydroxy-5-(methylsulfanyl)pent-1-en-3-one + phosphate [RHEA:21700]
Step 5 of 6: acireductone dioxygenase (Ni(2+)-requiring) (EC 1.13.11.53); acireductone dioxygenase (Fe(2+)-requiring) (EC 1.13.11.54). Genes: ADI1 (FIE12Z_10641, A0A395MBB3)
  1,2-dihydroxy-5-(methylsulfanyl)pent-1-en-3-one + O2 = 3-(methylsulfanyl)propanoate + CO + formate + 2 H(+) [RHEA:14161]
  1,2-dihydroxy-5-(methylsulfanyl)pent-1-en-3-one + O2 = 4-methylsulfanyl-2-oxobutanoate + formate + 2 H(+) [RHEA:24504]
